Glycerophospholipid metabolism in Rhodobacter viridis

Class: Membrane lipid metabolism. Proteins placed by automatic annotation (unreviewed entries).

Member: glycerol-3-phosphate dehydrogenase [NAD(P)(+)] (EC 1.1.1.94); glycerol-3-phosphate dehydrogenase (NAD(+)) (EC 1.1.1.8). Genes: gpsA (C8J30_102287, A0A318U1Y5)
  sn-glycerol 3-phosphate + NAD(+) = dihydroxyacetone phosphate + NADH + H(+) [RHEA:11092]
  sn-glycerol 3-phosphate + NADP(+) = dihydroxyacetone phosphate + NADPH + H(+) [RHEA:11096]
